Organism: Acer truncatum
Source: MapMan bin assignment (PLAZA 5.0)

Genes assigned to this bin (1):
- Atru.chr4.3188

MapMan bin: Chromatin organisation > nucleosome remodeling > SWI/SNF chromatin remodeling complexes > core modules > component BSH
Identifier: 12.4.1.1.5
Parent bin: Chromatin organisation > nucleosome remodeling > SWI/SNF chromatin remodeling complexes > core modules
